Phosphatidylethanolamine biosynthesis in Acromyrmex insinuator

Class: Phospholipid metabolism. Proteins placed by automatic annotation (unreviewed entries).

Other members. Genes: Pisd (G6Z75_0012570, A0A836EB83)
